Thiamine metabolism - Herbaspirillum frisingense
KEGG pathway hfr00730
Organism: Herbaspirillum frisingense (Prokaryotes > Bacteria > Betaproteobacteria > Herbaspirillum)
The steps and any description are KEGG's general ones. This genome's genes are matched to them by orthology.
Class: Metabolism > Metabolism of cofactors and vitamins

## Thiamine biosynthesis, prokaryotes, AIR (+ DXP/tyrosine) => TMP/TPP (module M00127, partly present)
(1) Sulfur-carrier protein => Adenylyl-[sulfur-carrier protein]. Reaction R07459. No gene is listed for this step.
(2) Adenylyl-[sulfur-carrier protein] => Thiocarboxy-[sulfur-carrier protein]. Reaction R07461. No gene is listed for this step.
(3) New starting compound: L-Tyrosine => Iminoglycine. Reaction R10246. No gene is listed for this step.
(4) 1-Deoxy-D-xylulose 5-phosphate + Iminoglycine + Thiocarboxy-[sulfur-carrier protein] => 2-[(2R,5Z)-2-Carboxy-4-methylthiazol-5(2H)-ylidene]ethyl phosphate. 1-Deoxy-D-xylulose 5-phosphate + Iminoglycine + Thiocarboxy-[sulfur-carrier protein] <=> 2-[(2R,5Z)-2-Carboxy-4-methylthiazol-5(2H)-ylidene]ethyl phosphate + Sulfur-carrier protein + 2 H2O (R10247, EC 2.8.1.10). Catalysed by thiazole synthase: G5S34_02045.
(5) 2-[(2R,5Z)-2-Carboxy-4-methylthiazol-5(2H)-ylidene]ethyl phosphate => 2-(2-Carboxy-4-methylthiazol-5-yl)ethyl phosphate. Reaction R09977. No gene is listed for this step.
(6) New starting compound: Aminoimidazole ribotide => 4-Amino-2-methyl-5-(phosphooxymethyl)pyrimidine. Aminoimidazole ribotide + S-Adenosyl-L-methionine <=> 4-Amino-2-methyl-5-(phosphooxymethyl)pyrimidine + 5'-Deoxyadenosine + L-Methionine + Formate + CO (R03472, EC 4.1.99.17). Catalysed by phosphomethylpyrimidine synthase: thiC (G5S34_02035).
(7) 4-Amino-2-methyl-5-(phosphooxymethyl)pyrimidine => 4-Amino-5-hydroxymethyl-2-methylpyrimidine diphosphate. ATP + 4-Amino-2-methyl-5-(phosphooxymethyl)pyrimidine <=> ADP + 4-Amino-5-hydroxymethyl-2-methylpyrimidine diphosphate (R04509, EC 2.7.4.7). Catalysed by hydroxymethylpyrimidine/phosphomethylpyrimidine kinase: G5S34_02050, G5S34_20965.
(8) 4-Amino-5-hydroxymethyl-2-methylpyrimidine diphosphate + 2-(2-Carboxy-4-methylthiazol-5-yl)ethyl phosphate => Thiamin monophosphate. 4-Amino-5-hydroxymethyl-2-methylpyrimidine diphosphate + 2-(2-Carboxy-4-methylthiazol-5-yl)ethyl phosphate <=> Thiamin monophosphate + Diphosphate + CO2 (R10712, EC 2.5.1.3). Catalysed by thiamine-phosphate pyrophosphorylase: G5S34_02055.
(9) Thiamin monophosphate => Thiamin diphosphate. ATP + Thiamin monophosphate <=> ADP + Thiamin diphosphate (R00617, EC 2.7.4.16). Catalysed by thiamine-monophosphate kinase: thiL (G5S34_18570).

## Thiamine salvage pathway, HMP/HET => TMP (module M00899, partly present)
(1) 5-(2-Hydroxyethyl)-4-methylthiazole => 4-Methyl-5-(2-phosphooxyethyl)thiazole. Reaction R04448. No gene is listed for this step.
(2) New starting compound: 4-Amino-5-hydroxymethyl-2-methylpyrimidine => 4-Amino-2-methyl-5-(phosphooxymethyl)pyrimidine. ATP + 4-Amino-5-hydroxymethyl-2-methylpyrimidine <=> ADP + 4-Amino-2-methyl-5-(phosphooxymethyl)pyrimidine (R03471, EC 2.7.1.49). Catalysed by hydroxymethylpyrimidine/phosphomethylpyrimidine kinase: G5S34_02050, G5S34_20965.
(3) 4-Amino-2-methyl-5-(phosphooxymethyl)pyrimidine => 4-Amino-5-hydroxymethyl-2-methylpyrimidine diphosphate. Reaction R04509 (G5S34_02050, G5S34_20965), as in step 7 of module M00127.
(4) 4-Amino-5-hydroxymethyl-2-methylpyrimidine diphosphate + 4-Methyl-5-(2-phosphooxyethyl)thiazole => Thiamin monophosphate. 4-Amino-5-hydroxymethyl-2-methylpyrimidine diphosphate + 4-Methyl-5-(2-phosphooxyethyl)thiazole <=> Diphosphate + Thiamin monophosphate (R03223, EC 2.5.1.3). Catalysed by thiamine-phosphate pyrophosphorylase: G5S34_02055.

## Further reactions
* Thiamin monophosphate => Thiamine. Thiamin monophosphate + H2O <=> Thiamine + Orthophosphate (R02135, EC 3.1.3.100). Catalysed by ribosome biogenesis GTPase / thiamine phosphate phosphatase: rsgA (G5S34_07510).
* Thiamin diphosphate => Thiamin monophosphate. Thiamin diphosphate + H2O <=> Thiamin monophosphate + Orthophosphate (R00615, EC 3.6.1.-). Catalysed by ribosome biogenesis GTPase / thiamine phosphate phosphatase: rsgA.
* Thiamin diphosphate => Thiamin triphosphate. Thiamin diphosphate + ADP <=> Thiamin triphosphate + AMP (R11319, EC 2.7.4.3). Catalysed by adenylate kinase: adk (G5S34_05985).
* D-Glyceraldehyde 3-phosphate + Pyruvate => 1-Deoxy-D-xylulose 5-phosphate. Pyruvate + D-Glyceraldehyde 3-phosphate <=> 1-Deoxy-D-xylulose 5-phosphate + CO2 (R05636, EC 2.2.1.7). Catalysed by 1-deoxy-D-xylulose-5-phosphate synthase: dxs (G5S34_20905).
* [Enzyme]-cysteine + L-Cysteine => [Enzyme]-S-sulfanylcysteine. [Enzyme]-cysteine + L-Cysteine <=> [Enzyme]-S-sulfanylcysteine + L-Alanine (R07460, EC 2.8.1.7). Catalysed by cysteine desulfurase: G5S34_08800, G5S34_16820.
